Nitrate reduction (assimilation) in Rhodococcus ruber BKS 20-38

Class: Nitrogen metabolism. Proteins placed by automatic annotation (unreviewed entries).

Member: assimilatory sulfite reductase (ferredoxin) (EC 1.8.7.1). Genes: G352_25432 (M2YTE3), G352_18167 (M2ZNI2)
  hydrogen sulfide + 6 oxidized [2Fe-2S]-[ferredoxin] + 3 H2O = sulfite + 6 reduced [2Fe-2S]-[ferredoxin] + 7 H(+) [RHEA:23132]
